EMBL GEMs Desulfopila aestuarii DSM 18488: Aromatic Compounds Degradation, B Ketoadipate pathway
Organism: Desulfopila aestuarii DSM 18488
6 reactions and 3 genes.
The model file names no subsystems; reactions are grouped by the subsystem or pathway that their identifiers have in BiGG, VMH, KEGG or MetaCyc, so a group may be only a fragment of its pathway.

1. Dehydroshikimate dehydratase (DHSKDH), EC 4.2.1.118
   3-Dehydroshikimate => H2O + 3,4-Dihydroxybenzoate  (cytosol)

2. Protocatechuate 3 4 dioxygenase (PCADYOX), EC 1.13.11.3
   O2 + 3,4-Dihydroxybenzoate => 2 H+ + Cis,cis-Butadiene-1,2,4-tricarboxylate  (cytosol)

3. MUCCY kt (MUCCY_kt), EC 5.5.1.2
   H+ + Cis,cis-Butadiene-1,2,4-tricarboxylate => 4-Carboxymuconolactone  (cytosol)

4. 4CMLCL kt (4CMLCL_kt), EC 4.1.1.44
   H+ + 4-Carboxymuconolactone => CO2 + 5-Oxo-4,5-dihydrofuran-2-acetate  (cytosol)
   Genes: WP_073616019.1

5. 3-oxoadipate enol-lactone hydrolase (OXOAEL), EC 3.1.1.24
   H2O + 5-Oxo-4,5-dihydrofuran-2-acetate => H+ + 3-Oxoadipate  (cytosol)
   Genes: WP_073611999.1 or WP_084553385.1

6. 3-oxoadipate CoA-transferase (3OADPCOAT), EC 2.8.3.6
   Succinyl-CoA + 3-Oxoadipate => 3-Oxoadipyl-CoA + Succinate  (cytosol)

Genes: WP_073616019.1, WP_073611999.1, WP_084553385.1